Cell cycle organisation > mitosis and meiosis > metaphase to anaphase transition > Anaphase-Promoting Complex/Cyclosome (APC/C)-dependent ubiquitination > APC/C E3 ubiquitin protein ligase complex
Allium sativum, MapMan bin assignment (PLAZA 5.0)

Identifier: 13.3.3.1.1
Parent bin: Cell cycle organisation > mitosis and meiosis > metaphase to anaphase transition > Anaphase-Promoting Complex/Cyclosome (APC/C)-dependent ubiquitination
Child terms with annotated genes: Cell cycle organisation > mitosis and meiosis > metaphase to anaphase transition > Anaphase-Promoting Complex/Cyclosome (APC/C)-dependent ubiquitination > APC/C E3 ubiquitin protein ligase complex > platform subcomplex (9); Cell cycle organisation > mitosis and meiosis > metaphase to anaphase transition > Anaphase-Promoting Complex/Cyclosome (APC/C)-dependent ubiquitination > APC/C E3 ubiquitin protein ligase complex > arc lamp subcomplex (5); Cell cycle organisation > mitosis and meiosis > metaphase to anaphase transition > Anaphase-Promoting Complex/Cyclosome (APC/C)-dependent ubiquitination > APC/C E3 ubiquitin protein ligase complex > catalytic core subcomplex (3)

Cell cycle organisation > mitosis and meiosis > metaphase to anaphase transition > Anaphase-Promoting Complex/Cyclosome (APC/C)-dependent ubiquitination > APC/C E3 ubiquitin protein ligase complex > platform subcomplex (9):
- Asa0G05919
- Asa1G01049
- Asa1G02228
- Asa2G04182
- Asa3G02341
- Asa3G05016
- Asa5G00008
- Asa5G00009
- Asa6G04369

Cell cycle organisation > mitosis and meiosis > metaphase to anaphase transition > Anaphase-Promoting Complex/Cyclosome (APC/C)-dependent ubiquitination > APC/C E3 ubiquitin protein ligase complex > arc lamp subcomplex (5):
Asa0G04044, Asa5G00284, Asa4G01235, Asa6G02459, Asa7G03547

Cell cycle organisation > mitosis and meiosis > metaphase to anaphase transition > Anaphase-Promoting Complex/Cyclosome (APC/C)-dependent ubiquitination > APC/C E3 ubiquitin protein ligase complex > catalytic core subcomplex (3):
Asa1G00727, Asa2G02029, Asa5G03411
